A KEGG organism pathway
Organism: Weissella koreensis (Prokaryotes > Bacteria > Bacilli > Weissella)
Genes are placed on KEGG's reference pathway by orthology. The organism may not use every step.

[Reactions]
  Carbamoyl phosphate => Carbamate. ATP + Carbamate <=> ADP + Carbamoyl phosphate (R01395, EC 2.7.2.2). Catalysed by carbamate kinase: WKK_03985.
  Ammonia => L-Glutamine. ATP + L-Glutamate + Ammonia <=> ADP + Orthophosphate + L-Glutamine (R00253, EC 6.3.1.2). Catalysed by glutamine synthetase: WKK_04720.

Name of this pathway: Nitrogen metabolism - Weissella koreensis
KEGG pathway wko00910
Class: Metabolism > Energy metabolism
